MapMan bin: Chromatin organisation > post-translational histone modification > histone lysine methylation > class-I histone methyltransferase activities > PRC2 histone methylation complex > VRN/FIS/EMF core subcomplexes
Species: Amborella trichopoda
Database: MapMan bin assignment (PLAZA 5.0)
Identifier: 12.3.3.2.1.1
Parent bin: Chromatin organisation > post-translational histone modification > histone lysine methylation > class-I histone methyltransferase activities > PRC2 histone methylation complex
Child terms with annotated genes: Chromatin organisation > post-translational histone modification > histone lysine methylation > class-I histone methyltransferase activities > PRC2 histone methylation complex > VRN/FIS/EMF core subcomplexes > component MSI1 (1); Chromatin organisation > post-translational histone modification > histone lysine methylation > class-I histone methyltransferase activities > PRC2 histone methylation complex > VRN/FIS/EMF core subcomplexes > component FIE (1); Chromatin organisation > post-translational histone modification > histone lysine methylation > class-I histone methyltransferase activities > PRC2 histone methylation complex > VRN/FIS/EMF core subcomplexes > component EMF2/VRN2/FIS2 (1); Chromatin organisation > post-translational histone modification > histone lysine methylation > class-I histone methyltransferase activities > PRC2 histone methylation complex > VRN/FIS/EMF core subcomplexes > catalytic component CLF/SWN/MEA (3)

Chromatin organisation > post-translational histone modification > histone lysine methylation > class-I histone methyltransferase activities > PRC2 histone methylation complex > VRN/FIS/EMF core subcomplexes > component MSI1 (1):
- ATR1098G157

Chromatin organisation > post-translational histone modification > histone lysine methylation > class-I histone methyltransferase activities > PRC2 histone methylation complex > VRN/FIS/EMF core subcomplexes > component FIE (1):
- ATR0073G014

Chromatin organisation > post-translational histone modification > histone lysine methylation > class-I histone methyltransferase activities > PRC2 histone methylation complex > VRN/FIS/EMF core subcomplexes > component EMF2/VRN2/FIS2 (1):
- ATR0057G104

Chromatin organisation > post-translational histone modification > histone lysine methylation > class-I histone methyltransferase activities > PRC2 histone methylation complex > VRN/FIS/EMF core subcomplexes > catalytic component CLF/SWN/MEA (3):
- ATR0762G033
- ATR0796G019
- ATR0796G202
